Organism: Liquorilactobacillus vini DSM 20605. Proteins placed by automatic annotation (unreviewed entries).

Sub-pathway: L-seryl-tRNA(Sec) from L-serine and tRNA(Sec)
Step 1 of 1: serine--tRNA ligase (EC 6.1.1.11). Genes: serS (FD21_GL000237, A0A0R2BWI0)
  tRNA(Sec) + L-serine + ATP = L-seryl-tRNA(Sec) + AMP + diphosphate + H(+) [RHEA:42580]
  tRNA(Ser) + L-serine + ATP = L-seryl-tRNA(Ser) + AMP + diphosphate + H(+) [RHEA:12292]

Pathway: selenocysteinyl-tRNA(Sec) biosynthesis (aminoacyl-trna biosynthesis) in Liquorilactobacillus vini DSM 20605.
